fructose 2,6-bisphosphate biosynthesis

Organism: Malus domestica
Source: MdomesticaCyc enzyme list, placed on PMN pathways by enzyme name (computationally predicted pathway/genome database)

Reactions in order:
1. H2O + β-D-fructose 2,6-bisphosphate => phosphate + β-D-fructofuranose 6-phosphate (EC 3.1.3.46; 3.1.3.46-RXN)
   enzyme: fructose-2,6-bisphosphatase, encoded by MD03G1064800, MD03G1179800, MD04G1054700, MD06G1088600, MD11G1068700, MD11G1068800, MD14G1109700
   follows step 2
2. β-D-fructofuranose 6-phosphate + ATP => H+ + β-D-fructose 2,6-bisphosphate + ADP (EC 2.7.1.105; 6-PHOSPHOFRUCTO-2-KINASE-RXN)
   enzyme: fructose-6P, 2 kinase, encoded by MD03G1064800, MD03G1179800, MD04G1054700, MD06G1088600, MD11G1068700, MD11G1068800, MD14G1109700

Genes (7): MD03G1064800, MD03G1179800, MD04G1054700, MD06G1088600, MD11G1068700, MD11G1068800, MD14G1109700

Identifier: PWY66-423
Pathway class: Metabolic Regulator Biosynthesis
Evidence in the reference record: computational

Summary (from the reference record of this pathway):
General Background Fructose-2,6-bisphosphate is a potent allosteric regulator with dual simultaneous functions. It is an activator of phosphofructokinase and an inhibitor of fructose-1,6-bisphosphatase, the key rate-limiting enzymes of glycolysis and gluconeogenesis, respectively [PMID 1657152, 8393580, 7574501]. In plants β-D-fructose 2,6-bisphosphate is a key regulator of primary carbohydrate metabolism in photosynthetic tissues [PMID 10899575]. An increased concentration of intracellular β-D-fructose 2,6-bisphosphate increases glycolytic flux, while at low concentrations of the metabolite, there is a net increase in gluconeogenic flux [PMID 12379646]. The metabolic role of β-D-fructose 2,6-bisphosphate has great potential for therapeutic intervention in type II diabetes [PMID 11165514]. About this Pathway Mammals and plants have bifunctional 6-phosphofructo-2-kinase/fructose-2,6-bisphosphatases (PFK/FBPases) that catalyze both the synthesis and degradation of β-D-fructose 2,6-bisphosphate due to two independent catalytic domains in a single polypeptide chain. The kinase domain is localized within the amino-terminal part of the enzyme, and the bisphosphatase domain is in the carboxy-terminal region [PMID 16839880].TIGAR, a novel p53-inducible protein, only catalyzes the dephosphorylation of β-D-fructose 2,6-bisphosphate. In fungi two different enzymes catalyze the two functions. It has been suggested that the primary role of the enzyme is protection against oxidative stress [PMID 16839880]. It increases flux through gluconeogenesis, which increases the isomerization of β-D-fructofuranose 6-phosphate to D-glucopyranose 6-phosphate. The latter metabolite is diverted into the pentose phosphate pathway resulting in the generation of NADPH required for glutathione-peroxide redox reactions and glutathione-glutaredoxin redox reactions and production of glutathione, an important anti-oxidant.
